Organism: Aegilops tauschii
Source: MapMan bin assignment (PLAZA 5.0)

Genes assigned to this bin (3):
- AET2Gv20352400
- AET4Gv20349100
- AET7Gv20617600

MapMan bin: RNA processing > mRNA sequestration > mRNA-binding regulatory factor (UBP1)
Identifier: 16.8.3
Parent bin: RNA processing > mRNA sequestration
